Organism: Nocardioides luti. Proteins placed by automatic annotation (unreviewed entries).

Sub-pathway: (S)-malate from isocitrate
Step 2 of 2: malate synthase (EC 2.3.3.9). Genes: glcB (H5V45_08355, A0A7X0VAH0)
  glyoxylate + acetyl-CoA + H2O = (S)-malate + CoA + H(+) [RHEA:18181]

Pathway: glyoxylate cycle (carbohydrate metabolism) in Nocardioides luti.
